Fatty acid biosynthesis in Tannerella serpentiformis
Subsystem of 712710.42 (emmamglass/ProbioticsAndWomensHealth), a genome-scale metabolic model of Tannerella serpentiformis. It holds 41 reactions and 21 genes.
The model file names no subsystems; reactions are grouped by the subsystem or pathway that their identifiers have in BiGG, VMH, KEGG or MetaCyc, so a group may be only a fragment of its pathway.
Gene identifiers with a prefix, such as gak:X907_0812, appear to be sequence matches in KEGG and can belong to other species.

- R-3-hydroxypalmitoyl-acyl-carrierprotein- + NADP + 2 H+ <=> NADPH + 3-oxohexadecanoyl-acp in the cytosol. (3R)-3-Hydroxypalmitoyl-[acyl-carrier-protein]:NADP+ oxidoreductase (EC 1.1.1.100, 2.3.1.85, 2.3.1.86), encoded by gak:X907_0812 or toh:BCB71_01345 or toh:BCB71_08770 or toh:BCB71_06440.
- Myristoyl-ACP + Malonyl-acyl-carrierprotein- <=> 3-oxohexadecanoyl-acp + CO2 + ACP in the cytosol. 3-oxoacyl-[acyl-carrier-protein] synthase (EC 2.3.1.179, 2.3.1.180, 2.3.1.41), encoded by muh:HYN43_023280 or aok:A3BBH6_12050 or toh:BCB71_01035 or toh:BCB71_11205 or toh:BCB71_04230 or pdn:HMPREF9137_2064 or toh:BCB71_08735.
- Butyryl-ACP + Malonyl-acyl-carrierprotein- <=> 3-Oxohexanoyl-[acp] + CO2 + ACP in the cytosol. 3-oxo-hexanoyl-[acyl-carrier protein] synthase (EC 2.3.1.179, 2.3.1.180, 2.3.1.41), encoded by muh:HYN43_023280 or aok:A3BBH6_12050 or toh:BCB71_01035 or toh:BCB71_11205 or toh:BCB71_04230 or pdn:HMPREF9137_2064 or toh:BCB71_08735.
- D-3-Hydroxyhexanoyl-[acp] + NADP <=> NADPH + 3-Oxohexanoyl-[acp] in the cytosol. 3-Hydroxyhexanoyl-[Acyl-Carrier Protein] Reductase (EC 1.1.1.100, 2.3.1.85, 2.3.1.86), encoded by gak:X907_0812 or toh:BCB71_01345 or toh:BCB71_08770 or toh:BCB71_06440.
- Octanoyl-ACP + Malonyl-acyl-carrierprotein- <=> 3-oxodecanoyl-acp + CO2 + ACP in the cytosol. 3-oxo-decanoyl-[acyl-carrier protein] synthase (EC 2.3.1.179, 2.3.1.180, 2.3.1.41), encoded by muh:HYN43_023280 or aok:A3BBH6_12050 or toh:BCB71_01035 or toh:BCB71_11205 or toh:BCB71_04230 or pdn:HMPREF9137_2064 or toh:BCB71_08735.
- (R)-3-Hydroxydecanoyl-[acyl-carrier protein] + NADP <=> NADPH + H+ + 3-oxodecanoyl-acp in the cytosol. (3R)-3-Hydroxydecanoyl-[acyl-carrier-protein]:NADP+ oxidoreductase (EC 1.1.1.100, 2.3.1.85, 2.3.1.86), encoded by gak:X907_0812 or toh:BCB71_01345 or toh:BCB71_08770 or toh:BCB71_06440.
- Dodecanoyl-ACP + Malonyl-acyl-carrierprotein- <=> 3-oxotetradecanoyl-acp + CO2 + ACP in the cytosol. Beta-Ketoacyl-Acp Synthetase (EC 2.3.1.179, 2.3.1.180, 2.3.1.41), encoded by muh:HYN43_023280 or aok:A3BBH6_12050 or toh:BCB71_01035 or toh:BCB71_11205 or toh:BCB71_04230 or pdn:HMPREF9137_2064 or toh:BCB71_08735.
- HMA + NADP <=> NADPH + 3-oxotetradecanoyl-acp in the cytosol. 3-Oxo-Meristoyl-[Acyl-Carrier Protein] Reductase (EC 1.1.1.100, 2.3.1.85, 2.3.1.86), encoded by gak:X907_0812 or toh:BCB71_01345 or toh:BCB71_08770 or toh:BCB71_06440.
- Hexanoyl-ACP + H+ + Malonyl-acyl-carrierprotein- <=> 3-oxooctanoyl-acp + CO2 + ACP in the cytosol. 3-oxo-octanoyl-[acyl-carrier protein] synthase (EC 2.3.1.179, 2.3.1.180, 2.3.1.41), encoded by muh:HYN43_023280 or aok:A3BBH6_12050 or toh:BCB71_01035 or toh:BCB71_11205 or toh:BCB71_04230 or pdn:HMPREF9137_2064 or toh:BCB71_08735.
- (R)-3-Hydroxyoctanoyl-[acyl-carrier protein] + NADP <=> NADPH + H+ + 3-oxooctanoyl-acp in the cytosol. (3R)-3-Hydroxyoctanoyl-[acyl-carrier-protein]:NADP+ oxidoreductase (EC 1.1.1.100, 2.3.1.85, 2.3.1.86), encoded by gak:X907_0812 or toh:BCB71_01345 or toh:BCB71_08770 or toh:BCB71_06440.
- Acetyl-ACP + Malonyl-acyl-carrierprotein- <=> Acetoacetyl-ACP + CO2 + ACP in the cytosol. Acetoacetyl-[Acyl-Carrier Protein] Synthase (EC 2.3.1.179, 2.3.1.180, 2.3.1.41), encoded by muh:HYN43_023280 or aok:A3BBH6_12050 or toh:BCB71_01035 or toh:BCB71_11205 or toh:BCB71_04230 or pdn:HMPREF9137_2064 or toh:BCB71_08735.
- (R)-3-Hydroxybutanoyl-[acyl-carrier protein] + NADP <=> NADPH + Acetoacetyl-ACP in the cytosol. (3R)-3-Hydroxybutanoyl-[acyl-carrier protein]:NADP+ oxidoreductase (EC 1.1.1.100, 2.3.1.85, 2.3.1.86), encoded by gak:X907_0812 or toh:BCB71_01345 or toh:BCB71_08770 or toh:BCB71_06440.
- Decanoyl-ACP + Malonyl-acyl-carrierprotein- <=> 3-oxododecanoyl-acp + CO2 + ACP in the cytosol. 3-oxo-dodecanoyl-[acyl-carrier protein] synthase (EC 2.3.1.179, 2.3.1.180, 2.3.1.41), encoded by muh:HYN43_023280 or aok:A3BBH6_12050 or toh:BCB71_01035 or toh:BCB71_11205 or toh:BCB71_04230 or pdn:HMPREF9137_2064 or toh:BCB71_08735.
- D-3-Hydroxydodecanoyl-[acp] + NADP <=> NADPH + 3-oxododecanoyl-acp in the cytosol. 3-Oxo-Dodecanoyl-[Acyl-Carrier Protein] Reductase (EC 1.1.1.100, 2.3.1.85, 2.3.1.86), encoded by gak:X907_0812 or toh:BCB71_01345 or toh:BCB71_08770 or toh:BCB71_06440.
- hexadecanoyl-acp + H+ + Malonyl-acyl-carrierprotein- <=> 3-Oxostearoyl-[acp] + CO2 + ACP in the cytosol. 3-Oxoacyl-[Acyl-Carrier-Protein] Synthase Homolog (EC 2.3.1.-, 2.3.1.179, 2.3.1.41), encoded by muh:HYN43_023280 or aok:A3BBH6_12050 or toh:BCB71_01035 or toh:BCB71_11205 or toh:BCB71_04230 or pdn:HMPREF9137_2064 or toh:BCB71_08735.
- Malonyl-CoA + H+ + ACP <=> CoA + Malonyl-acyl-carrierprotein- in the cytosol. FabD (EC 2.3.1.39, 2.3.1.85, 2.3.1.86), encoded by toh:BCB71_07040.
- H2O + Octanoyl-ACP <=> octanoate + H+ + ACP in the cytosol. Fatty-Acyl-Acp Hydrolase (N-C8:0) (EC 3.1.2.-, 3.1.2.14), encoded by toh:BCB71_00490.
- H2O + Decanoyl-ACP <=> Decanoate + H+ + ACP in the cytosol. Fatty-Acyl-Acp Hydrolase (N-C10:0) (EC 3.1.2.-, 3.1.2.14), encoded by toh:BCB71_00490.
- H2O + Dodecanoyl-ACP <=> ddca + H+ + ACP in the cytosol. 3.1.2.21-RXN (EC 3.1.2.14), encoded by toh:BCB71_00490.
- Palmitate + ATP + CoA => Palmitoyl-CoA + PPi + AMP + H+ in the cytosol. Acyl-Coenzyme A Ligase (EC 6.2.1.3), encoded by fva:FV113G1_24640 or toh:BCB71_01140 or toh:BCB71_02480.
- (R)-3-Hydroxyoctanoyl-[acyl-carrier protein] <=> (2E)-Octenoyl-[acp] + H2O in the cytosol. Fatty-Acid Synthase (EC 2.3.1.85, 2.3.1.86, 4.2.1.58), encoded by toh:BCB71_04595 or marb:CJ263_06065 or toh:BCB71_00255.
- NADPH + H+ + (2E)-Octenoyl-[acp] <=> NADP + Octanoyl-ACP in the cytosol. Enoyl-[Acyl-Carrier-Protein] Reductase (Nadph) (N-C8:0) (EC 1.3.1.10, 1.3.1.39, 2.3.1.85), encoded by toh:BCB71_09560.
- NAD + Octanoyl-ACP <=> NADH + H+ + (2E)-Octenoyl-[acp] in the cytosol. Trans Oct-2-Enoyl-[Acp] Reductase (EC 1.3.1.9, 2.3.1.86), encoded by toh:BCB71_09560 or toh:BCB71_07815.
- D-3-Hydroxyhexanoyl-[acp] <=> (2E)-Hexenoyl-[acp] + H2O in the cytosol. Fatty-Acid Synthase (EC 2.3.1.85, 2.3.1.86, 4.2.1.58), encoded by toh:BCB71_04595 or marb:CJ263_06065 or toh:BCB71_00255.
- NADPH + H+ + (2E)-Hexenoyl-[acp] <=> NADP + Hexanoyl-ACP in the cytosol. Enoyl-[Acyl-Carrier-Protein] Reductase (Nadph) (N-C6:0) (EC 1.3.1.10, 1.3.1.39, 2.3.1.85), encoded by toh:BCB71_09560.
- NAD + Hexanoyl-ACP <=> NADH + H+ + (2E)-Hexenoyl-[acp] in the cytosol. Trans Hex-2-Enoyl-[Acp]-Reductase (EC 1.3.1.9, 2.3.1.86), encoded by toh:BCB71_09560 or toh:BCB71_07815.
- (R)-3-Hydroxydecanoyl-[acyl-carrier protein] <=> (2E)-Decenoyl-[acp] + H2O + H+ in the cytosol. Fatty-Acid Synthase (EC 2.3.1.85, 2.3.1.86, 4.2.1.58), encoded by toh:BCB71_04595 or marb:CJ263_06065 or toh:BCB71_00255.
- NAD + Decanoyl-ACP <=> NADH + 2 H+ + (2E)-Decenoyl-[acp] in the cytosol. 2enoyl-acp reductase (c10:0) (EC 1.3.1.9, 2.3.1.86), encoded by toh:BCB71_09560 or toh:BCB71_07815.
- NADPH + 2 H+ + (2E)-Decenoyl-[acp] <=> NADP + Decanoyl-ACP in the cytosol. Enoyl-[Acyl-Carrier-Protein] Reductase (Nadph) (N-C10:0) (EC 1.3.1.10, 2.3.1.85), encoded by toh:BCB71_09560.
- (R)-3-Hydroxybutanoyl-[acyl-carrier protein] <=> But-2-enoyl-[acyl-carrier protein] + H2O in the cytosol. Crotonoyl-[Acyl-Carrier-Protein] Hydratase (EC 4.2.1.58), encoded by toh:BCB71_04595 or marb:CJ263_06065 or toh:BCB71_00255.
- NAD + Butyryl-ACP <=> NADH + 2 H+ + But-2-enoyl-[acyl-carrier protein] in the cytosol. 2enoyl-acp reductase (c4:0) (EC 1.3.1.9, 2.3.1.86), encoded by toh:BCB71_09560 or toh:BCB71_07815.
- NADPH + 2 H+ + But-2-enoyl-[acyl-carrier protein] <=> NADP + Butyryl-ACP in the cytosol. Enoyl-[Acyl-Carrier-Protein] Reductase (Nadph) (N-C4:0) (EC 1.3.1.10), encoded by toh:BCB71_09560.
- D-3-Hydroxydodecanoyl-[acp] <=> (2E)-Dodecenoyl-[acp] + H2O in the cytosol. Fatty-Acid Synthase (EC 2.3.1.85, 2.3.1.86, 4.2.1.58), encoded by toh:BCB71_04595 or marb:CJ263_06065 or toh:BCB71_00255.
- NAD + Dodecanoyl-ACP <=> NADH + 2 H+ + (2E)-Dodecenoyl-[acp] in the cytosol. Trans Dodec-2-Enoyl-[Acp] Reductase (EC 1.3.1.9, 2.3.1.86), encoded by toh:BCB71_09560 or toh:BCB71_07815.
- NADPH + 2 H+ + (2E)-Dodecenoyl-[acp] <=> NADP + Dodecanoyl-ACP in the cytosol. Enoyl-[Acyl-Carrier-Protein] Reductase (Nadph) (N-C12:0) (EC 1.3.1.10, 1.3.1.39, 2.3.1.85), encoded by toh:BCB71_09560.
- HMA <=> (2E)-Tetradecenoyl-[acp] + H2O in the cytosol. Fatty-Acid Synthase (EC 2.3.1.85, 2.3.1.86, 4.2.1.59), encoded by toh:BCB71_04595 or marb:CJ263_06065 or toh:BCB71_00255.
- NAD + Myristoyl-ACP <=> NADH + 2 H+ + (2E)-Tetradecenoyl-[acp] in the cytosol. C-acyltransferase(decarboxylating, oxoacyl- and enoyl-reducing) (EC 1.3.1.9, 2.3.1.86), encoded by toh:BCB71_09560 or toh:BCB71_07815.
- NADP + Myristoyl-ACP <=> NADPH + 2 H+ + (2E)-Tetradecenoyl-[acp] in the cytosol. C-acyltransferase(decarboxylating, oxoacyl- and enoyl-reducing and (EC 1.3.1.10, 2.3.1.85), encoded by toh:BCB71_09560.
- 2 H+ + R-3-hydroxypalmitoyl-acyl-carrierprotein- <=> (2E)-Hexadecenoyl-[acp] + H2O in the cytosol. Fatty-Acid Synthase (EC 2.3.1.85, 2.3.1.86, 4.2.1.61), encoded by toh:BCB71_04595 or marb:CJ263_06065 or toh:BCB71_00255.
- NADPH + H+ + (2E)-Hexadecenoyl-[acp] <=> NADP + hexadecanoyl-acp in the cytosol. Hexadecanoyl-[Acyl-Carrier Protein:Malonyl-Coa (EC 1.3.1.10, 2.3.1.85), encoded by toh:BCB71_09560.
- NAD + hexadecanoyl-acp <=> NADH + H+ + (2E)-Hexadecenoyl-[acp] in the cytosol. 2enoyl-acp reductase (c16:0) (EC 1.3.1.9, 2.3.1.86), encoded by toh:BCB71_09560 or toh:BCB71_07815.

Genes: muh:HYN43_023280, aok:A3BBH6_12050, toh:BCB71_01035, toh:BCB71_11205, toh:BCB71_04230, pdn:HMPREF9137_2064, toh:BCB71_08735, toh:BCB71_07040, gak:X907_0812, toh:BCB71_01345, toh:BCB71_08770, toh:BCB71_06440, fva:FV113G1_24640, toh:BCB71_01140, toh:BCB71_02480, toh:BCB71_04595, marb:CJ263_06065, toh:BCB71_00255, toh:BCB71_09560, toh:BCB71_07815, toh:BCB71_00490